One subsystem of EMBL GEMs Chryseobacterium caeni DSM 17710, a genome-scale metabolic model of Chryseobacterium caeni DSM 17710: 21 reactions and 26 genes.
The model file names no subsystems; reactions are grouped by the subsystem or pathway that their identifiers have in BiGG, VMH, KEGG or MetaCyc, so a group may be only a fragment of its pathway.

1. Alcohol dehydrogenase (ethanol, NADP), EC 1.1.1.1, 1.1.1.184, 1.1.1.2
   Ethanol + NADP+ ⇌ Acetaldehyde + H+ + NADPH  (cytosol)
   Genes: WP_027384120.1

2. Enolase, EC 4.2.1.11
   D-Glycerate 2-phosphate ⇌ H2O + Phosphoenolpyruvate  (cytosol)
   Genes: WP_027383487.1

3. Pyruvate kinase, EC 2.7.1.40
   ADP + H+ + Phosphoenolpyruvate → ATP + Pyruvate  (cytosol)
   Genes: WP_027384565.1 or WP_027384670.1

4. Pyruvate dehydrogenase, EC 2.3.1.12
   CoA + NAD+ + Pyruvate → Acetyl-CoA + CO2 + NADH  (cytosol)
   Genes: WP_027382551.1 and WP_027382552.1 and WP_027384138.1 and WP_027385055.1

5. Glucose-1-phosphatase, EC 3.1.3.10
   D-Glucose 1-phosphate + H2O → D-Glucose + Phosphate  (periplasm)
   Genes: WP_027382489.1

6. Glycine-cleavage complex, EC 1.8.1.4
   NAD+ + Dihydrolipolprotein → H+ + NADH + Lipoylprotein  (cytosol)
   Genes: WP_027385055.1

7. Phosphoglycerate mutase, EC 5.4.2.12
   D-Glycerate 2-phosphate ⇌ 3-Phospho-D-glycerate  (cytosol)
   Genes: WP_027383944.1 or WP_027384296.1 or WP_027385028.1

8. Phosphoglycerate kinase, EC 2.7.2.3
   3-Phospho-D-glycerate + ATP ⇌ 3-Phospho-D-glyceroyl phosphate + ADP  (cytosol)
   Genes: WP_027382889.1

9. Glyceraldehyde-3-phosphate dehydrogenase, EC 1.2.1.59
   Glyceraldehyde 3-phosphate + NAD+ + Phosphate ⇌ 3-Phospho-D-glyceroyl phosphate + H+ + NADH  (cytosol)
   Genes: WP_027384962.1

10. Fructose-bisphosphate aldolase, EC 4.1.2.13
   D-Fructose 1,6-bisphosphate ⇌ Dihydroxyacetone phosphate + Glyceraldehyde 3-phosphate  (cytosol)
   Genes: WP_027382975.1

11. Triose-phosphate isomerase, EC 5.3.1.1
   Dihydroxyacetone phosphate ⇌ Glyceraldehyde 3-phosphate  (cytosol)
   Genes: WP_027382078.1 or WP_027382889.1

12. Fructose-bisphosphatase, EC 3.1.3.11
   D-Fructose 1,6-bisphosphate + H2O → D-Fructose 6-phosphate + Phosphate  (cytosol)
   Genes: WP_027385107.1

13. Phosphofructokinase, EC 2.7.1.11
   ATP + D-Fructose 6-phosphate → ADP + D-Fructose 1,6-bisphosphate + H+  (cytosol)
   Genes: WP_027384961.1

14. Glucose-6-phosphate isomerase, EC 5.3.1.9
   D-Glucose 6-phosphate ⇌ D-Fructose 6-phosphate  (cytosol)
   Genes: WP_027382855.1

15. Glucose-6-phosphate phosphatase, EC 3.1.3.9
   D-Glucose 6-phosphate + H2O → D-Glucose + Phosphate  (cytosol)
   Genes: WP_027382337.1

16. Hexokinase (D-glucose:ATP), EC 2.7.1.2
   ATP + D-Glucose → ADP + D-Glucose 6-phosphate + H+  (cytosol)
   Genes: WP_027382799.1

17. 1,4-alpha-glucan branching enzyme (glycogen -> bglycogen), EC 2.4.1.18
   Glycogen → Branching glycogen  (cytosol)
   Genes: WP_034671337.1 or WP_084403415.1

18. Glycogen debranching enzyme (bglycogen -> glycogen), EC 2.4.1.18
   Branching glycogen → Glycogen  (cytosol)

19. Glycogen phosphorylase
   Glycogen + Phosphate → D-Glucose 1-phosphate  (cytosol)
   Genes: WP_034671337.1 or WP_034671806.1

20. Glucose-1-phosphate adenylyltransferase, EC 2.7.7.27
   ATP + D-Glucose 1-phosphate + H+ → ADPglucose + Diphosphate  (cytosol)
   Genes: WP_027382489.1

21. Glycogen synthase (ADPGlc), EC 2.4.1.21
   ADPglucose → ADP + Glycogen + H+  (cytosol)
   Genes: WP_027382490.1 or WP_027383614.1

Subsystem: Glycolysis / Gluconeogenesis